Organism: Gossypium darwinii. Proteins placed by automatic annotation (unreviewed entries).

Member: chlorophyllase (EC 3.1.1.14). Genes: ES288_D10G181600v1 (A0A5D2AZR5), ES288_A10G137800v1 (A0A5D2F0D3)
  a chlorophyll + H2O = a chlorophyllide + phytol + H(+) [RHEA:19605]
Other members. Genes: ES288_D08G236100v1 (A0A5D2BQZ8), ES288_A08G219200v1 (A0A5D2FPP2)

Pathway: chlorophyll degradation (porphyrin-containing compound metabolism) in Gossypium darwinii.
